Vitamin B6 metabolism - Yersinia entomophaga
KEGG pathway yeg00750
Organism: Yersinia entomophaga (Prokaryotes > Bacteria > Enterobacteria > Yersinia)
Genes are placed on KEGG's reference pathway by orthology. The organism may not use every step.
Class: Metabolism > Metabolism of cofactors and vitamins

Pyridoxal phosphate biosynthesis, erythrose-4P => pyridoxal-P (module M00124, complete in this genome)
Step 1: D-Erythrose 4-phosphate <=> 4-Phospho-D-erythronate. D-Erythrose 4-phosphate + NAD+ + H2O <=> 4-Phospho-D-erythronate + NADH + H+ (R01825, EC 1.2.1.72). Catalysed by D-erythrose 4-phosphate dehydrogenase: gapA (PL78_09355).
Step 2: 4-Phospho-D-erythronate <=> 2-Oxo-3-hydroxy-4-phosphobutanoate. 4-Phospho-D-erythronate + NAD+ <=> 2-Oxo-3-hydroxy-4-phosphobutanoate + NADH + H+ (R04210, EC 1.1.1.290). Catalysed by erythronate-4-phosphate dehydrogenase: PL78_16490.
Step 3: 2-Oxo-3-hydroxy-4-phosphobutanoate <=> O-Phospho-4-hydroxy-L-threonine. O-Phospho-4-hydroxy-L-threonine + 2-Oxoglutarate <=> 2-Oxo-3-hydroxy-4-phosphobutanoate + L-Glutamate (R05085, EC 2.6.1.52). Catalysed by phosphoserine aminotransferase: PL78_02610.
Step 4: O-Phospho-4-hydroxy-L-threonine => 2-Amino-3-oxo-4-phosphonooxybutyrate. O-Phospho-4-hydroxy-L-threonine + NAD+ <=> 2-Amino-3-oxo-4-phosphonooxybutyrate + NADH + H+ (R05681, EC 1.1.1.262). Catalysed by 4-hydroxythreonine-4-phosphate dehydrogenase: pdxA (PL78_13830).
Step 5: 2-Amino-3-oxo-4-phosphonooxybutyrate => 3-Amino-2-oxopropyl phosphate. 2-Amino-3-oxo-4-phosphonooxybutyrate <=> 3-Amino-2-oxopropyl phosphate + CO2 (R07406, EC 1.1.1.262). Catalysed by 4-hydroxythreonine-4-phosphate dehydrogenase: pdxA.
Step 6: 3-Amino-2-oxopropyl phosphate => Pyridoxine phosphate. 3-Amino-2-oxopropyl phosphate + 1-Deoxy-D-xylulose 5-phosphate <=> Pyridoxine phosphate + Orthophosphate + 2 H2O (R05838, EC 2.6.99.2). Catalysed by pyridoxine 5-phosphate synthase: PL78_15285.
Step 7: Pyridoxine phosphate => Pyridoxal phosphate. Pyridoxine phosphate + Oxygen <=> Hydrogen peroxide + Pyridoxal phosphate (R00278, EC 1.4.3.5). Catalysed by pyridoxamine 5'-phosphate oxidase: PL78_05800.

Further reactions
- O-Phospho-4-hydroxy-L-threonine => 4-Hydroxy-L-threonine. O-Phospho-4-hydroxy-L-threonine + H2O <=> 4-Hydroxy-L-threonine + Orthophosphate (R05086, EC 4.2.3.1). Catalysed by threonine synthase: PL78_13685.
- Pyridoxal => Pyridoxal phosphate. ATP + Pyridoxal <=> ADP + Pyridoxal phosphate (R00174, EC 2.7.1.35). Catalysed by pyridoxine kinase: PL78_05790.
- Pyridoxine <=> Pyridoxal. Pyridoxine + Oxygen <=> Pyridoxal + Hydrogen peroxide (R01711, EC 1.4.3.5). Catalysed by pyridoxamine 5'-phosphate oxidase: PL78_05800.
- Pyridoxine => Pyridoxine phosphate. ATP + Pyridoxine <=> ADP + Pyridoxine phosphate (R01909, EC 2.7.1.35). Catalysed by pyridoxine kinase: PL78_05790.
- Pyridoxamine phosphate => Pyridoxal phosphate. Pyridoxamine phosphate + H2O + Oxygen <=> Pyridoxal phosphate + Ammonia + Hydrogen peroxide (R00277, EC 1.4.3.5). Catalysed by pyridoxamine 5'-phosphate oxidase: PL78_05800.
- Pyridoxamine <=> Pyridoxal. Pyridoxamine + H2O + Oxygen <=> Pyridoxal + Ammonia + Hydrogen peroxide (R01710, EC 1.4.3.5). Catalysed by pyridoxamine 5'-phosphate oxidase: PL78_05800.
- Pyridoxamine => Pyridoxamine phosphate. ATP + Pyridoxamine <=> ADP + Pyridoxamine phosphate (R02493, EC 2.7.1.35). Catalysed by pyridoxine kinase: PL78_05790.

Modules complete in this genome
- Pyridoxal phosphate biosynthesis, erythrose-4P => pyridoxal-P (M00124)
